A KEGG organism pathway
Organism: Dendrobium catenatum (Eukaryotes > Plants > Monocots > Orchid family)
Derived from the reference map by orthology, which does not show that the pathway is active here.

Reactions
- L-Aspartate => 4-Phospho-L-aspartate. ATP + L-Aspartate <=> ADP + 4-Phospho-L-aspartate (R00480, EC 2.7.2.4). Catalysed by aspartate kinase: 110109059, 110100116; bifunctional aspartokinase / homoserine dehydrogenase 1: 110111250.
- Sulfate => Adenylyl sulfate. ATP + Sulfate <=> Diphosphate + Adenylyl sulfate (R00529, EC 2.7.7.4). Catalysed by 3'-phosphoadenosine 5'-phosphosulfate synthase: 110096471, 110102620, 110097292.
- Pyruvate + L-Aspartate 4-semialdehyde => (2S,4S)-4-Hydroxy-2,3,4,5-tetrahydrodipicolinate. L-Aspartate 4-semialdehyde + Pyruvate <=> (2S,4S)-4-Hydroxy-2,3,4,5-tetrahydrodipicolinate + H2O (R10147, EC 4.3.3.7). Catalysed by 4-hydroxy-tetrahydrodipicolinate synthase: 110101921, 110116662.
- (2S,4S)-4-Hydroxy-2,3,4,5-tetrahydrodipicolinate => 2,3,4,5-Tetrahydrodipicolinate. 2,3,4,5-Tetrahydrodipicolinate + NAD+ + H2O <=> (2S,4S)-4-Hydroxy-2,3,4,5-tetrahydrodipicolinate + NADH + H+ (R04198, EC 1.17.1.8). Catalysed by 4-hydroxy-tetrahydrodipicolinate reductase: 110104316.
- (2S,4S)-4-Hydroxy-2,3,4,5-tetrahydrodipicolinate => 2,3,4,5-Tetrahydrodipicolinate. 2,3,4,5-Tetrahydrodipicolinate + NADP+ + H2O <=> (2S,4S)-4-Hydroxy-2,3,4,5-tetrahydrodipicolinate + NADPH + H+ (R04199, EC 1.17.1.8). Catalysed by 4-hydroxy-tetrahydrodipicolinate reductase: 110104316.

Other genes on the map
- 110106358: uncharacterized protein LOC110106358 [K00133; EC 1.2.1.11]

The pathway described above: Monobactam biosynthesis - Dendrobium catenatum
KEGG pathway dct00261
Class: Metabolism > Biosynthesis of other secondary metabolites

Monobactams are beta-lactam antibiotics containing a monocyclic beta-lactam nucleus, which is structurally different from penicillin and cephalosporin core structures with another fused ring. This diagram shows biosynthesis of nocardicin A, a naturally occurring monobactam, via the pentapeptide formed by condensation of L-4-hydroxyphenylglycine (L-pHPG), L-arginine and L-serine. Other naturally occurring monobactams are also shown but the biosynthetic pathway is not yet fully characterized. Sulfazecin and other 3-aminomonobactamic acid derivatives are derived from serine or threonine, and tabtoxinine-beta-lactam is a phytotoxin. Aztreonam, a synthetic monobactam originally isolated as SQ 26,180 from Chromobacterium violaceum, is the first clinically used monobactam.
